Pantothenate and CoA biosynthesis - Desulfofundulus kuznetsovii
KEGG pathway dku00770
Organism: Desulfofundulus kuznetsovii (Prokaryotes > Bacteria > Clostridia > Desulfofundulus)
Projected from a reference pathway through KEGG orthologs, so not all of it need apply to this organism.
Class: Metabolism > Metabolism of cofactors and vitamins

Coenzyme A biosynthesis, pantothenate => CoA (module M00120, complete in this genome):
(1) Pantothenate => D-4'-Phosphopantothenate. ATP + Pantothenate <=> ADP + D-4'-Phosphopantothenate (R03018, EC 2.7.1.33). Catalysed by type III pantothenate kinase: Desku_3200.
(2) D-4'-Phosphopantothenate => (R)-4'-Phosphopantothenoyl-L-cysteine. CTP + D-4'-Phosphopantothenate + L-Cysteine <=> CMP + Diphosphate + (R)-4'-Phosphopantothenoyl-L-cysteine (R04231, EC 6.3.2.5). Catalysed by phosphopantothenoylcysteine decarboxylase / phosphopantothenate---cysteine ligase: Desku_1307.
(3) (R)-4'-Phosphopantothenoyl-L-cysteine => Pantetheine 4'-phosphate. (R)-4'-Phosphopantothenoyl-L-cysteine <=> Pantetheine 4'-phosphate + CO2 (R03269, EC 4.1.1.36). Catalysed by phosphopantothenoylcysteine decarboxylase / phosphopantothenate---cysteine ligase: Desku_1307.
(4) Pantetheine 4'-phosphate <=> Dephospho-CoA. ATP + Pantetheine 4'-phosphate <=> Diphosphate + Dephospho-CoA (R03035, EC 2.7.7.3). Catalysed by pantetheine-phosphate adenylyltransferase: Desku_1254.
(5) Dephospho-CoA => CoA. ATP + Dephospho-CoA <=> ADP + CoA (R00130, EC 2.7.1.24). Catalysed by dephospho-CoA kinase: Desku_3145.

Pantothenate biosynthesis, valine/L-aspartate => pantothenate (module M00119, partly present):
(1) L-Valine <=> 3-Methyl-2-oxobutanoic acid. L-Valine + 2-Oxoglutarate <=> 3-Methyl-2-oxobutanoic acid + L-Glutamate (R01214, EC 2.6.1.42). Catalysed by branched-chain amino acid aminotransferase: Desku_2269, Desku_2894.
(2) 3-Methyl-2-oxobutanoic acid => 2-Dehydropantoate. 5,10-Methylenetetrahydrofolate + 3-Methyl-2-oxobutanoic acid + H2O <=> Tetrahydrofolate + 2-Dehydropantoate (R01226, EC 2.1.2.11). Catalysed by 3-methyl-2-oxobutanoate hydroxymethyltransferase: Desku_3263.
(3) 2-Dehydropantoate <=> (R)-Pantoate. Reaction R02472. No gene is listed for this step.
(4) New starting compound: L-Aspartate => beta-Alanine. L-Aspartate <=> beta-Alanine + CO2 (R00489, EC 4.1.1.11). Catalysed by aspartate 1-decarboxylase: Desku_3261.
(5) (R)-Pantoate + beta-Alanine => Pantothenate. ATP + (R)-Pantoate + beta-Alanine <=> AMP + Diphosphate + Pantothenate (R02473, EC 6.3.2.1). Catalysed by pantoate--beta-alanine ligase: Desku_3262.

Further reactions:
  CoA + Apo-[acyl-carrier protein] => Acyl-carrier protein + Adenosine 3',5'-bisphosphate. CoA + Apo-[acyl-carrier protein] <=> Adenosine 3',5'-bisphosphate + Acyl-carrier protein (R01625, EC 2.7.8.7). Catalysed by holo-[acyl-carrier protein] synthase: Desku_2839.
  Pyruvate => (S)-2-Acetolactate. (S)-2-Acetolactate + CO2 <=> 2 Pyruvate (R00226, EC 2.2.1.6). Catalysed by acetolactate synthase I/II/III large subunit: Desku_2889, Desku_2892; acetolactate synthase I/III small subunit: Desku_0537, Desku_2891.
  (S)-2-Acetolactate => (R)-2,3-Dihydroxy-3-methylbutanoate. (R)-2,3-Dihydroxy-3-methylbutanoate + NADP+ <=> (S)-2-Acetolactate + NADPH + H+ (R04439, EC 1.1.1.86). Catalysed by ketol-acid reductoisomerase: Desku_2890.
  (R)-2,3-Dihydroxy-3-methylbutanoate => 3-Methyl-2-oxobutanoic acid. (R)-2,3-Dihydroxy-3-methylbutanoate <=> 3-Methyl-2-oxobutanoic acid + H2O (R04441, EC 4.2.1.9). Catalysed by dihydroxy-acid dehydratase: Desku_2893.
  Pantetheine => Pantetheine 4'-phosphate. ATP + Pantetheine <=> ADP + Pantetheine 4'-phosphate (R02971, EC 2.7.1.33). Catalysed by type III pantothenate kinase: Desku_3200.
  N-((R)-Pantothenoyl)-L-cysteine => (R)-4'-Phosphopantothenoyl-L-cysteine. ATP + N-((R)-Pantothenoyl)-L-cysteine <=> ADP + (R)-4'-Phosphopantothenoyl-L-cysteine (R04391, EC 2.7.1.33). Catalysed by type III pantothenate kinase: Desku_3200.

Modules complete in this genome:
  Valine/isoleucine biosynthesis, pyruvate => valine / 2-oxobutanoate => isoleucine (M00019)
  Coenzyme A biosynthesis, pantothenate => CoA (M00120)
